Neutrophil extracellular trap formation - Mus caroli (Ryukyu mouse)
KEGG pathway mcal04613
Organism: Mus caroli (Ryukyu mouse) (Eukaryotes > Animals > Mammals > Rodents)
The steps and any description are KEGG's general ones. This genome's genes are matched to them by orthology.
Class: Organismal Systems > Immune system

Interactions and regulation (reference wiring, genes placed by orthology)
Key: -> activation, -| inhibition, => induced expression, =| repressed expression, --- binding, -+- dissociation, ..> indirect effect, -/- lost interaction, ... state change.
Fcgr3a -> Syk
Syk -> Map3k7
Map3k7 -> Map2k1/Map2k2 (phosphorylation)
Map2k1/Map2k2 -> Mapk3/Mapk1 (phosphorylation)
Mapk3/Mapk1 -> the complex of Cybb + Cyba + Ncf1 + Ncf2 + Rac1/Rac2 + Ncf4 (indirect effect)
the complex of Cybb + Cyba + Ncf1 + Ncf2 + Rac1/Rac2 + Ncf4 -> Hydrogen peroxide/Superoxide
Hydrogen peroxide/Superoxide -> Elane (indirect effect)
Elane ... Elane
Raf1 -> Map2k1/Map2k2 (phosphorylation)
Tlr7/Tlr8 -> the complex of Cybb + Cyba + Ncf1 + Ncf2 + Rac1/Rac2 + Ncf4 (indirect effect)
12-O-Tetradecanoylphorbol 13-acetate -> Prkca/Prkcb/Prkcg (indirect effect)
Prkca/Prkcb/Prkcg -> Atg7
Prkca/Prkcb/Prkcg -> the complex of Cybb + Cyba + Ncf1 + Ncf2 + Rac1/Rac2 + Ncf4 (indirect effect)
Src -> Fcgr1a; 110288995 [FCGR2A]; Itgam/Itgb2/110311769 [ITGB2]; Itgal/Itgb2/110311769 [ITGB2]; Clec7a; Itgam; Cr1l; C5ar1
110288995 [FCGR2A] --- Syk
Syk -> Plcb3 group (Plcb3, Plcb2, Plcb4, Plcb1, Plcg1, Plcg2); Pik3ca group (Pik3ca, Pik3cd, Pik3cb, Pik3r3, Pik3r2, Pik3r1)
Syk -> Mapk3/Mapk1 (indirect effect)
Plcb3 group -> Diacylglycerol; D-myo-Inositol 1,4,5-trisphosphate
Diacylglycerol -> Prkca/Prkcb/Prkcg
Pik3ca group -> Phosphatidylinositol-3,4,5-trisphosphate
Phosphatidylinositol-3,4,5-trisphosphate -> Akt3/Akt2/Akt1; Nfkb1/Rela
Akt3/Akt2/Akt1 -> Mtor (indirect effect)
Mtor -> Atg7 (indirect effect)
Clec7a --- Syk
Itgal/Itgb2/110311769 [ITGB2] --- Syk
Itgam/Itgb2/110311769 [ITGB2] --- Syk
C5ar1 --- Syk
C5ar1 -> Calcium cation (indirect effect)
Calcium cation -> Padi4 (indirect effect)
Padi4 ... Padi4
Cr1l --- Syk
Cr1l -> Calcium cation (indirect effect)
Itgam --- Syk
Itgam -> Calcium cation (indirect effect)
Vdac1 group (Vdac1, Vdac2, Vdac3, Slc25a5, Slc25a31, Slc25a4, Ppif, 110294695 [VDAC1]) -> Hydrogen peroxide/Superoxide (indirect effect)
Mpo ... Mpo
beta-D-Glucan -> Itgam/Itgb2/110311769 [ITGB2]; Itgal/Itgb2/110311769 [ITGB2]
beta-D-Glucan -> Clec7a
Mannan -> Itgam/Itgb2/110311769 [ITGB2]; Itgal/Itgb2/110311769 [ITGB2]
Formylmethionyl-leucyl-phenylalanine methyl ester -> Fpr1/110284287 [FPRL]
Fpr1/110284287 [FPRL] -> Plcb3 group; Pik3ca group (indirect effect)
C3 -> Itgam
C3 -> Cr1l
C5 -> C5ar1
Lipopolysaccharide -> Tlr2; Tlr4
Tlr4 -> Mapk12 group (Mapk12, Mapk11, Mapk14, Mapk13) (indirect effect)
Tlr2 -> Mapk3/Mapk1 (indirect effect)
the complex of Itga2b + Itgb3 --- Fga/Fgb/Fgg
Fga/Fgb/Fgg --- Itgam/Itgb2/110311769 [ITGB2]
110310350 [HMGB1] -> Tlr2; Tlr4
Vwf --- Itgam/Itgb2/110311769 [ITGB2]
110301962 [CASP4] -> Gsdmd
Selp -> Selplg
110310350 [HMGB1] -> Ager
Casp1 -> Gsdmd

Genes
Pik3ca (110290798): phosphatidylinositol 4,5-bisphosphate 3-kinase catalytic subunit alpha isoform [K00922; EC 2.7.1.153]
Pik3cd (110292183): phosphatidylinositol 4,5-bisphosphate 3-kinase catalytic subunit delta isoform isoform X1 [K00922; EC 2.7.1.153]
Pik3cb (110301355): phosphatidylinositol 4,5-bisphosphate 3-kinase catalytic subunit beta isoform [K00922; EC 2.7.1.153]
Plcg1 (110290454): 1-phosphatidylinositol 4,5-bisphosphate phosphodiesterase gamma-1 [K01116; EC 3.1.4.11]
110309192: cathepsin G [K01319; EC 3.4.21.20]
Elane (110304016): neutrophil elastase [K01327; EC 3.4.21.37]
Casp1 (110302061): caspase-1 [K01370; EC 3.4.22.36]
Nfkb1 (110291231): nuclear factor NF-kappa-B p105 subunit isoform X1 [K02580]
Pik3r3 (110292624): phosphatidylinositol 3-kinase regulatory subunit gamma [K02649]
Pik3r2 (110299855): phosphatidylinositol 3-kinase regulatory subunit beta isoform X1 [K02649]
Pik3r1 (110308009): phosphatidylinositol 3-kinase regulatory subunit alpha isoform X1 [K02649]
Prkca (110304357): protein kinase C alpha type [K02677; EC 2.7.11.13]
Vwf (110295806): von Willebrand factor [K03900]
Fga (110291187): fibrinogen alpha chain [K03903]
Fgb (110291148): fibrinogen beta chain [K03904]
Fgg (110291235): fibrinogen gamma chain isoform X1 [K03905]
C3 (110312494): complement C3 [K03990]
C5 (110285518): complement C5 [K03994]
C5ar1 (110299315): C5a anaphylatoxin chemotactic receptor 1 isoform X2 [K04010]
Cr1l (110289966): LOW QUALITY PROTEIN: complement component receptor 1-like protein [K04011]
Fpr1 (110284264): fMet-Leu-Phe receptor [K04172]
110284287: formyl peptide receptor-related sequence 6 [K04173]
Raf1 (110296919): RAF proto-oncogene serine/threonine-protein kinase isoform X1 [K04366; EC 2.7.11.1]
Map2k1 (110301502): dual specificity mitogen-activated protein kinase kinase 1 [K04368; EC 2.7.12.2]
Map2k2 (110303196): dual specificity mitogen-activated protein kinase kinase 2 isoform X1 [K04369; EC 2.7.12.2]
Mapk3 (110297836): mitogen-activated protein kinase 3 [K04371; EC 2.7.11.24]
Mapk1 (110311382): mitogen-activated protein kinase 1 [K04371; EC 2.7.11.24]
Rac1 (110293965): ras-related C3 botulinum toxin substrate 1 [K04392]
110301962: caspase-4 [K04394; EC 3.4.22.57, 3.4.22.64]
Map3k7 (110292293): mitogen-activated protein kinase kinase kinase 7 isoform X1 [K04427; EC 2.7.11.25]
Mapk12 (110310902): mitogen-activated protein kinase 12 [K04441; EC 2.7.11.24]
Mapk11 (110310903): mitogen-activated protein kinase 11 isoform X2 [K04441; EC 2.7.11.24]
Mapk14 (110312437): mitogen-activated protein kinase 14 isoform X1 [K04441; EC 2.7.11.24]
Mapk13 (110312562): mitogen-activated protein kinase 13 [K04441; EC 2.7.11.24]
Akt3 (110294471): RAC-gamma serine/threonine-protein kinase isoform X1 [K04456; EC 2.7.11.1]
Akt2 (110297609): RAC-beta serine/threonine-protein kinase [K04456; EC 2.7.11.1]
Akt1 (110307022): RAC-alpha serine/threonine-protein kinase isoform X1 [K04456; EC 2.7.11.1]
Rela (110285703): transcription factor p65 [K04735]
Clcn5 (110286507): chloride channel 3/4/5 [K05012]
Clcn4 (110298133): chloride channel 3/4/5 [K05012]
Clcn3 (110300800): chloride channel 3/4/5 [K05012]
Tlr7 (110287296): toll-like receptor 7 isoform X1 [K05404]
Actb (110295381): actin, cytoplasmic 1 [K05692]
Actg1 (110304283): actin, cytoplasmic 2 [K05692]
Src (110310031): proto-oncogene tyrosine-protein kinase Src isoform X1 [K05704; EC 2.7.10.2]
Itgal (110299482): integrin alpha-L isoform X1 [K05718]
Syk (110308005): tyrosine-protein kinase SYK [K05855; EC 2.7.10.2]
Plcb3 (110285320): 1-phosphatidylinositol 4,5-bisphosphate phosphodiesterase beta-3 isoform X1 [K05858; EC 3.1.4.11]
Plcb2 (110286326): 1-phosphatidylinositol 4,5-bisphosphate phosphodiesterase beta-2 [K05858; EC 3.1.4.11]
Plcb4 (110290514): 1-phosphatidylinositol 4,5-bisphosphate phosphodiesterase beta-4 isoform X1 [K05858; EC 3.1.4.11]
Plcb1 (110308867): 1-phosphatidylinositol 4,5-bisphosphate phosphodiesterase beta-1 isoform X2 [K05858; EC 3.1.4.11]
Plcg2 (110300336): 1-phosphatidylinositol 4,5-bisphosphate phosphodiesterase gamma-2 isoform X1 [K05859; EC 3.1.4.11]
110294695: LOW QUALITY PROTEIN: voltage-dependent anion-selective channel protein 1-like [K05862]
Vdac1 (110304481): voltage-dependent anion-selective channel protein 1 [K05862]
Slc25a5 (110286753): ADP/ATP translocase 2 [K05863]
Slc25a31 (110291352): ADP/ATP translocase 4 [K05863]
Slc25a4 (110300115): ADP/ATP translocase 1 [K05863]
Hdac1 (110292292): histone deacetylase 1 isoform X1 [K06067; EC 3.5.1.98]
Hdac2 (110302836): histone deacetylase 2 [K06067; EC 3.5.1.98]
Gp1ba (110304274): platelet glycoprotein Ib alpha chain [K06261]
Itgam (110298307): integrin alpha-M isoform X2 [K06461]
Fcgr3a (110299183): low affinity immunoglobulin gamma Fc region receptor IV isoform X1 [K06463]
Itgb2 (110303281): integrin beta-2 [K06464]
110311769: integrin beta-2-like protein [K06464]
110288995: low affinity immunoglobulin gamma Fc region receptor III-like isoform X1 [K06472]
Itga2b (110304761): integrin alpha-IIb [K06476]
Itgb3 (110305072): integrin beta-3 [K06493]
Selp (110301311): P-selectin [K06496]
Fcgr1a (110291166): high affinity immunoglobulin gamma Fc receptor I [K06498]
Selplg (110295122): P-selectin glycoprotein ligand 1 [K06544]
Mtor (110292680): serine/threonine-protein kinase mTOR [K07203; EC 2.7.11.1]
Rac2 (110310226): ras-related C3 botulinum toxin substrate 2 [K07860]
Cyba (110300473): cytochrome b-245 light chain [K08009]
Ncf2 (110296918): neutrophil cytosol factor 2 [K08010]
Ncf1 (110294592): neutrophil cytosol factor 1 [K08011]
Ncf4 (110310795): neutrophil cytosol factor 4 [K08012]
Atg7 (110296256): ubiquitin-like modifier-activating enzyme ATG7 [K08337]
Ppif (110309240): peptidyl-prolyl cis-trans isomerase F, mitochondrial [K09565; EC 5.2.1.8]
Aqp9 (110301570): aquaporin-9 [K09877]
Clec7a (110296749): C-type lectin domain family 7 member A isoform X2 [K10074]
Tlr2 (110291353): toll-like receptor 2 [K10159]
Tlr4 (110293229): toll-like receptor 4 [K10160]
Tlr8 (110287354): toll-like receptor 8 isoform X1 [K10170]
Mpo (110305648): myeloperoxidase [K10789; EC 1.11.2.2]
110310350: high mobility group protein B1 [K10802]
110286167: histone H2A-Bbd type 2/3-like [K11251]
110286184: histone H2A-Bbd type 2/3-like [K11251]
110286366: histone H2A-Bbd type 2/3-like [K11251]
110286981: histone H2A-like 1 [K11251]
110287310: histone H2A-like 1 [K11251]
110287434: histone H2A-like [K11251]
110289846: histone H2A-Bbd type 1 [K11251]
110291267: histone H2A type 2-B [K11251]
H2ac20 (110291268): histone H2A type 2-C [K11251]
110293432: histone H2A.Z-like [K11251]
110294102: histone H2A.Z [K11251]
H2aj (110296247): histone H2A.J [K11251]
H2ax (110301573): histone H2AX [K11251]
Macroh2a2 (110302660): core histone macro-H2A.2 [K11251]
H2az2 (110305155): histone H2A.V isoform X1 [K11251]
H2ac25 (110306126): histone H2A type 3 [K11251]
Macroh2a1 (110307790): core histone macro-H2A.1 isoform X1 [K11251]
110307887: histone H2A type 1-B/E [K11251]
110308101: histone H2A type 1-B/E [K11251]
110308102: histone H2A type 1-J-like [K11251]
110308103: histone H2A type 1-B/E [K11251]
110308113: histone H2A type 1-F [K11251]
110308158: histone H2A type 2-C [K11251]
110308462: histone H2A type 1-H-like [K11251]
110308465: histone H2A type 1-B/E [K11251]
110308656: histone H2A type 1-B/E-like [K11251]
110286454: histone H2B type 3-A-like [K11252]
110291049: histone H2B type 2-F isoform X1 [K11252]
110291269: histone H2B type 2-E [K11252]
110305686: histone H2B type 3-A [K11252]
H2bc26 (110306127): histone H2B type 3-B [K11252]
110308104: histone H2B type 1-F/J/L-like [K11252]
110308105: histone H2B type 1 isoform X1 [K11252]
110308107: histone H2B type 1-F/J/L [K11252]
110308108: histone H2B type 1-B [K11252]
110308159: histone H2B type 1-A [K11252]
110308608: histone H2B subacrosomal variant [K11252]
110308653: histone H2B type 1-like [K11252]
110308657: histone H2B type 1 [K11252]
110308660: histone H2B type 1-M isoform X2 [K11252]
110286628: histone H3.3-like [K11253]
110291881: uncharacterized protein LOC110291881 [K11253]
110296051: histone H3.3-like [K11253]
H3-3a (110302282): histone H3.3 [K11253]
H3-3b (110304652): histone H3.3 [K11253]
H3-4 (110306125): histone H3.1 [K11253]
110308099: histone H3 [K11253]
110308109: histone H3, embryonic-like [K11253]
H4c2 (110308110): histone H3 [K11253]
110308115: uncharacterized protein LOC110308115 [K11253]
110308654: histone H3 [K11253]
110308655: histone H3.1 [K11253]
115029089: histone H3 [K11253]
110288662: histone H4 [K11254]
110289164: histone H4-like [K11254]
110291270: histone H4 [K11254]
110296703: histone H4 [K11254]
H4c9 (110307830): histone H4 [K11254]
H4c1 (110308111): histone H3.1 [K11254]
110308112: histone H4 [K11254]
110308114: histone H4 [K11254]
110308658: histone H4 [K11254]
Hat1 (110289364): histone acetyltransferase type B catalytic subunit [K11303; EC 2.3.1.48]
Hdac3 (110285017): histone deacetylase 3 [K11404; EC 3.5.1.98]
Hdac8 (110286600): histone deacetylase 8 [K11405; EC 3.5.1.98]
Hdac4 (110302485): histone deacetylase 4 isoform X3 [K11406; EC 3.5.1.98]
Hdac5 (110306113): histone deacetylase 5 isoform X1 [K11406; EC 3.5.1.98]
Hdac6 (110286792): histone deacetylase 6 [K11407; EC 3.5.1.98]
Hdac7 (110309989): histone deacetylase 7 isoform X1 [K11408; EC 3.5.1.98]
Hdac9 (110306499): histone deacetylase 9 isoform X14 [K11409; EC 3.5.1.98]
Hdac11 (110296218): histone deacetylase 11 [K11418; EC 3.5.1.98]
Camp (110302518): cathelicidin antimicrobial peptide [K13916]
Vdac2 (110309560): voltage-dependent anion-selective channel protein 2 [K15040]
Vdac3 (110300156): voltage-dependent anion-selective channel protein 3 [K15041]
Hdac10 (110310901): polyamine deacetylase HDAC10 isoform X5 [K18671; EC 3.5.1.98]
Prkcb (110297826): protein kinase C beta type isoform X1 [K19662; EC 2.7.11.13]
Prkcg (110297763): protein kinase C gamma type [K19663; EC 2.7.11.13]
Ager (110312645): advanced glycosylation end product-specific receptor isoform X1 [K19722]
Gsdmd (110310447): gasdermin-D isoform X1 [K20917]
Cybb (110286646): cytochrome b-245 heavy chain [K21421; EC 1.-.-.-]
Padi4 (110293437): protein-arginine deiminase 4 [K24669; EC 3.5.3.15]
